Organism: Streptococcus infantis ATCC 700779. Proteins placed by automatic annotation (unreviewed entries).

Sub-pathway: L-serine from 3-phospho-D-glycerate
Step 3 of 3: phosphoserine phosphatase (EC 3.1.3.3). Genes: serB (HMPREF9423_0935, E8K0C2)
  O-phospho-L-serine + H2O = L-serine + phosphate [RHEA:21208]
  O-phospho-D-serine + H2O = D-serine + phosphate [RHEA:24873]

Pathway: L-serine biosynthesis (amino-acid biosynthesis) in Streptococcus infantis ATCC 700779.
